Organism: Pannonibacter phragmitetus 31801, genome GCF_001484065.1 (Alphaproteobacteria); 17 of 23 orthologous groups of one pathway present.

- AroG2, 3-deoxy-D-arabino-heptulosonate 7-phosphate (DAHP) synthase (COG3200; EC 2.5.1.54): APZ00_RS22630 (WP_058900301.1, 459 aa)
  D-erythrose 4-phosphate + phosphoenolpyruvate + H2O = 7-phospho-2-dehydro-3-deoxy-D-arabino-heptonate + phosphate
- AroB, 3-dehydroquinate synthetase (COG0337; EC 4.2.3.4): APZ00_RS07755 (WP_058898577.1, 378 aa)
  7-phospho-2-dehydro-3-deoxy-D-arabino-heptonate = 3-dehydroquinate + phosphate
- AroQ, 3-dehydroquinate dehydratase (COG0757; EC 4.2.1.10): APZ00_RS02525 (WP_058897989.1, 147 aa), APZ00_RS17345 (WP_019964708.1, 147 aa)
  3-dehydroquinate = 3-dehydroshikimate + H2O
- AroE, Shikimate 5-dehydrogenase (COG0169; EC 1.1.1.25): APZ00_RS02490 (WP_058897983.1, 277 aa), APZ00_RS06515 (WP_197717550.1, 280 aa), APZ00_RS24125 (WP_058900477.1, 288 aa), APZ00_RS26935 (WP_247647851.1, 122 aa), APZ00_RS26940 (WP_247647914.1, 127 aa)
  shikimate + NADP(+) = 3-dehydroshikimate + NADPH + H(+)
- AroK, Shikimate kinase (COG0703; EC 2.7.1.71): APZ00_RS07760 (WP_058898578.1, 215 aa)
  shikimate + ATP = 3-phosphoshikimate + ADP + H(+)
- AroA, 5-enolpyruvylshikimate-3-phosphate synthase (COG0128; EC 2.5.1.19): APZ00_RS05360 (WP_058898281.1, 451 aa)
  3-phosphoshikimate + phosphoenolpyruvate = 5-O-(1-carboxyvinyl)-3-phosphoshikimate + phosphate
- AroC, Chorismate synthase (COG0082; EC 4.2.3.5): APZ00_RS01680 (WP_058897894.1, 360 aa)
  5-O-(1-carboxyvinyl)-3-phosphoshikimate = chorismate + phosphate
- PheA, Chorismate mutase (COG1605; EC 5.4.99.5): APZ00_RS00845 (WP_019963085.1, 108 aa), APZ00_RS06640 (WP_094462857.1, 94 aa), APZ00_RS07445 (WP_058898538.1, 289 aa)
  chorismate = prephenate
- PheA2, Prephenate dehydratase (COG0077; EC 4.2.1.51): APZ00_RS05285 (WP_058898273.1, 296 aa)
  prephenate + H(+) = 3-phenylpyruvate + CO2 + H2O
- TyrA, Prephenate dehydrogenase (COG0287; EC 1.3.1.12): APZ00_RS07435 (WP_058898536.1, 311 aa)
  prephenate + NAD(+) = 3-(4-hydroxyphenyl)pyruvate + CO2 + NADH
- TrpE, Anthranilate/para-aminobenzoate synthases component I (COG0147): APZ00_RS03620 (WP_058898076.1, 596 aa), APZ00_RS22305 (WP_058900250.1, 722 aa)
- PabA, Anthranilate/para-aminobenzoate synthase component II (glutamine amidotransferase) (COG0512): APZ00_RS22305 (WP_058900250.1, 722 aa)
- TrpD, Anthranilate phosphoribosyltransferase glycosyltransferase domain (COG0547; EC 2.4.2.18): APZ00_RS17965 (WP_058899739.1, 337 aa), APZ00_RS25505 (WP_058901090.1, 497 aa)
  N-(5-phospho-beta-D-ribosyl)anthranilate + diphosphate = 5-phospho-alpha-D-ribose 1-diphosphate + anthranilate
- TrpF, Phosphoribosylanthranilate isomerase (COG0135; EC 5.3.1.24): APZ00_RS06405 (WP_058898406.1, 219 aa)
  N-(5-phospho-beta-D-ribosyl)anthranilate = 1-(2-carboxyphenylamino)-1-deoxy-D-ribulose 5-phosphate
- TrpC, Indole-3-glycerol phosphate synthase (COG0134; EC 4.1.1.48): APZ00_RS17960 (WP_058899738.1, 266 aa)
  1-(2-carboxyphenylamino)-1-deoxy-D-ribulose 5-phosphate + H(+) = (1S,2R)-1-C-(indol-3-yl)glycerol 3-phosphate + CO2 + H2O
- TrpA, Tryptophan synthase alpha chain (COG0159; EC 4.2.1.20): APZ00_RS06395 (WP_058898404.1, 275 aa)
  (1S,2R)-1-C-(indol-3-yl)glycerol 3-phosphate + L-serine = D-glyceraldehyde 3-phosphate + L-tryptophan + H2O
- TrpB, Tryptophan synthase beta chain (COG0133; EC 4.2.1.20): APZ00_RS06400 (WP_058898405.1, 401 aa)
  (1S,2R)-1-C-(indol-3-yl)glycerol 3-phosphate + L-serine = D-glyceraldehyde 3-phosphate + L-tryptophan + H2O
Not found in this genome: AroGA (COG2876), AroG1 (COG0722), AroD (COG0710), AroK2 (COG1685), AroH (COG4401), TrpB2 (COG1350)

Pathway or system: Aromatic amino acid biosynthesis.
